Shewanella_hanedai_NWS_MAG_00004_testmultiplegenomes (TheMEMOLab/SalmonMicrobialGenomeAtlas_SMGA): Pyruvate metabolism
Organism: Shewanella hanedai
6 reactions and 6 genes.
The model file names no subsystems; reactions are grouped by the subsystem or pathway that their identifiers have in BiGG, VMH, KEGG or MetaCyc, so a group may be only a fragment of its pathway.

1. S Lactate ferricytochrome c 2 oxidoreductase, EC 1.1.2.3
   2 Ferricytochrome c-553 + L-Lactate <-> 2 H+ + Pyruvate + 2 Ferrocytochrome c-553  (cytosol)
   Genes: Shewanella_hanedai_NWS_MAG_00004__testmultiplegenomes.RAST.CDS.2401

2. Lactate NAD plus oxidoreductase, EC 1.1.1.28
   NAD+ + D-Lactate <-> H+ + Pyruvate + NADH  (cytosol)
   Genes: Shewanella_hanedai_NWS_MAG_00004__testmultiplegenomes.RAST.CDS.2052

3. S malate NAD plus oxidoreductase decarboxylating, EC 1.1.1.38, 1.1.1.39
   NAD+ + L-Malate -> Pyruvate + CO2 + NADH  (cytosol)
   Genes: Shewanella_hanedai_NWS_MAG_00004__testmultiplegenomes.RAST.CDS.2461

4. S Malate NADP plus oxidoreductaseoxaloacetate decarboxylating, EC 1.1.1.40
   NADP+ + L-Malate -> Pyruvate + CO2 + NADPH  (cytosol)
   Genes: Shewanella_hanedai_NWS_MAG_00004__testmultiplegenomes.RAST.CDS.138

5. Acetyl phosphate phosphohydrolase, EC 3.6.1.7
   H2O + Acetyl phosphate -> H+ + Phosphate + Acetate  (cytosol)
   Genes: Shewanella_hanedai_NWS_MAG_00004__testmultiplegenomes.RAST.CDS.469

6. phosphate oxaloacetate carboxy lyase adding phosphatephosphoenolpyruvate forming, EC 4.1.1.31
   H+ + Phosphate + Oxaloacetate <-> H2O + CO2 + Phosphoenolpyruvate  (cytosol)
   Genes: Shewanella_hanedai_NWS_MAG_00004__testmultiplegenomes.RAST.CDS.1405

Genes: Shewanella_hanedai_NWS_MAG_00004__testmultiplegenomes.RAST.CDS.2401, Shewanella_hanedai_NWS_MAG_00004__testmultiplegenomes.RAST.CDS.2461, Shewanella_hanedai_NWS_MAG_00004__testmultiplegenomes.RAST.CDS.138, Shewanella_hanedai_NWS_MAG_00004__testmultiplegenomes.RAST.CDS.469, Shewanella_hanedai_NWS_MAG_00004__testmultiplegenomes.RAST.CDS.1405, Shewanella_hanedai_NWS_MAG_00004__testmultiplegenomes.RAST.CDS.2052